A KEGG organism pathway
Organism: Microbacterium limosum (Prokaryotes > Bacteria > Actinomycetota > Microbacterium)
Projected from a reference pathway through KEGG orthologs, so not all of it need apply to this organism.

Reaction sequence 1
(1) Acetyl-CoA + Oxaloacetate <=> Citrate. Citrate + CoA <=> Acetyl-CoA + H2O + Oxaloacetate (R00351, EC 2.3.3.1, 2.3.3.5). Catalysed by citrate synthase: RYJ27_03540; 2-methylcitrate synthase: RYJ27_01380.
(2) Citrate <=> Isocitrate. Citrate <=> cis-Aconitate + H2O (R01325, EC 4.2.1.3). Catalysed by aconitate hydratase A / 2-methylisocitrate dehydratase: RYJ27_06180. Then: Isocitrate <=> cis-Aconitate + H2O (R01900, EC 4.2.1.3). Catalysed by aconitate hydratase A / 2-methylisocitrate dehydratase: RYJ27_06180. Alternatively: Citrate <=> Isocitrate (R01324, EC 4.2.1.3). Catalysed by aconitate hydratase A / 2-methylisocitrate dehydratase: RYJ27_06180.
(3) Isocitrate => 2-Oxoglutarate. Isocitrate + NADP+ <=> Oxalosuccinate + NADPH + H+ (R01899, EC 1.1.1.42). Catalysed by isocitrate dehydrogenase: RYJ27_10615. Then: Oxalosuccinate <=> 2-Oxoglutarate + CO2 (R00268, EC 1.1.1.42). Catalysed by isocitrate dehydrogenase: RYJ27_10615. Alternatively: Isocitrate + NADP+ <=> 2-Oxoglutarate + CO2 + NADPH + H+ (R00267, EC 1.1.1.42). Catalysed by isocitrate dehydrogenase: RYJ27_10615.
(4) 2-Oxoglutarate + Enzyme N6-(lipoyl)lysine => [Dihydrolipoyllysine-residue succinyltransferase] S-succinyldihydrolipoyllysine. 2-Oxoglutarate + Thiamin diphosphate <=> 3-Carboxy-1-hydroxypropyl-ThPP + CO2 (R00621, EC 1.2.4.2). Catalysed by multifunctional 2-oxoglutarate metabolism enzyme: RYJ27_08525. Then: 3-Carboxy-1-hydroxypropyl-ThPP + Enzyme N6-(lipoyl)lysine <=> [Dihydrolipoyllysine-residue succinyltransferase] S-succinyldihydrolipoyllysine + Thiamin diphosphate (R03316, EC 1.2.4.2). Catalysed by multifunctional 2-oxoglutarate metabolism enzyme: RYJ27_08525. Alternatively: 2-Oxoglutarate + Enzyme N6-(lipoyl)lysine <=> [Dihydrolipoyllysine-residue succinyltransferase] S-succinyldihydrolipoyllysine + CO2 (R01700, EC 1.2.4.2). Catalysed by multifunctional 2-oxoglutarate metabolism enzyme: RYJ27_08525.
(5) [Dihydrolipoyllysine-residue succinyltransferase] S-succinyldihydrolipoyllysine <=> Succinyl-CoA + Enzyme N6-(dihydrolipoyl)lysine. Succinyl-CoA + Enzyme N6-(dihydrolipoyl)lysine <=> CoA + [Dihydrolipoyllysine-residue succinyltransferase] S-succinyldihydrolipoyllysine (R02570, EC 2.3.1.61). Catalysed by multifunctional 2-oxoglutarate metabolism enzyme: RYJ27_08525.
(6) Enzyme N6-(dihydrolipoyl)lysine <=> Enzyme N6-(lipoyl)lysine. Enzyme N6-(dihydrolipoyl)lysine + NAD+ <=> Enzyme N6-(lipoyl)lysine + NADH + H+ (R07618, EC 1.8.1.4). Catalysed by dihydrolipoyl dehydrogenase: lpdA (RYJ27_04330), lpdA (RYJ27_06095).
(7) Succinyl-CoA <=> Succinate. ATP + Succinate + CoA <=> ADP + Orthophosphate + Succinyl-CoA (R00405, EC 6.2.1.5). Catalysed by succinyl-CoA synthetase alpha subunit: sucD (RYJ27_10660); succinyl-CoA synthetase beta subunit: sucC (RYJ27_10665).
(8) Succinate <=> Fumarate. Quinone + Succinate <=> Hydroquinone + Fumarate (R02164, EC 1.3.5.1). Catalysed by succinate dehydrogenase flavoprotein subunit: sdhA (RYJ27_09130); succinate dehydrogenase iron-sulfur subunit: RYJ27_09135; succinate dehydrogenase cytochrome b subunit: sdhC (RYJ27_09120); succinate dehydrogenase membrane anchor subunit: RYJ27_09125.
(9) Fumarate <=> (S)-Malate. (S)-Malate <=> Fumarate + H2O (R01082, EC 4.2.1.2). Catalysed by fumarate hydratase, class II: RYJ27_09435.
(10) (S)-Malate => Oxaloacetate. (S)-Malate + NAD+ <=> Oxaloacetate + NADH + H+ (R00342, EC 1.1.1.37). Catalysed by malate dehydrogenase: RYJ27_00795. Alternatively: (S)-Malate + Quinone <=> Oxaloacetate + Hydroquinone (R00361, EC 1.1.5.4). Catalysed by malate dehydrogenase (quinone): RYJ27_03215.

Reaction sequence 2
(1) Pyruvate + Thiamin diphosphate => 2-(alpha-Hydroxyethyl)thiamine diphosphate. Pyruvate + Thiamin diphosphate <=> 2-(alpha-Hydroxyethyl)thiamine diphosphate + CO2 (R00014, EC 1.2.4.1). Catalysed by pyruvate dehydrogenase E1 component: aceE (RYJ27_05885).
(2) 2-(alpha-Hydroxyethyl)thiamine diphosphate + Enzyme N6-(lipoyl)lysine <=> [Dihydrolipoyllysine-residue acetyltransferase] S-acetyldihydrolipoyllysine + Thiamin diphosphate (R03270, EC 1.2.4.1). Catalysed by pyruvate dehydrogenase E1 component: aceE.
(3) [Dihydrolipoyllysine-residue acetyltransferase] S-acetyldihydrolipoyllysine <=> Acetyl-CoA + Enzyme N6-(dihydrolipoyl)lysine. Acetyl-CoA + Enzyme N6-(dihydrolipoyl)lysine <=> CoA + [Dihydrolipoyllysine-residue acetyltransferase] S-acetyldihydrolipoyllysine (R02569, EC 2.3.1.12). Catalysed by pyruvate dehydrogenase E2 component (dihydrolipoyllysine-residue acetyltransferase): sucB (RYJ27_06090).
- Alternative to steps 1-3: Pyruvate => Acetyl-CoA. Pyruvate + CoA + NAD+ <=> Acetyl-CoA + CO2 + NADH + H+ (R00209, EC 1.2.1.104). Catalysed by pyruvate dehydrogenase E1 component: aceE; dihydrolipoyl dehydrogenase: lpdA; pyruvate dehydrogenase E2 component (dihydrolipoyllysine-residue acetyltransferase): sucB.
(4) Enzyme N6-(dihydrolipoyl)lysine <=> Enzyme N6-(lipoyl)lysine. Reaction R07618 (lpdA), as in step 6 of reaction sequence 1.

Further reactions
- Oxaloacetate => Phosphoenolpyruvate. GTP + Oxaloacetate <=> GDP + Phosphoenolpyruvate + CO2 (R00431, EC 4.1.1.32). Catalysed by phosphoenolpyruvate carboxykinase (GTP): RYJ27_09310.
- Oxaloacetate => Phosphoenolpyruvate. ITP + Oxaloacetate <=> IDP + Phosphoenolpyruvate + CO2 (R00726, EC 4.1.1.32). Catalysed by phosphoenolpyruvate carboxykinase (GTP): RYJ27_09310.
- Pyruvate => Oxaloacetate. ATP + Pyruvate + HCO3- <=> ADP + Orthophosphate + Oxaloacetate (R00344, EC 6.4.1.1). Catalysed by pyruvate carboxylase: RYJ27_04360.

The pathway described above: Citrate cycle (TCA cycle) - Microbacterium limosum
KEGG pathway mliy00020
Class: Metabolism > Carbohydrate metabolism

The citrate cycle (TCA cycle, Krebs cycle) is an important aerobic pathway for the final steps of the oxidation of carbohydrates and fatty acids. The cycle starts with acetyl-CoA, the activated form of acetate, derived from glycolysis and pyruvate oxidation for carbohydrates and from beta oxidation of fatty acids. The two-carbon acetyl group in acetyl-CoA is transferred to the four-carbon compound of oxaloacetate to form the six-carbon compound of citrate. In a series of reactions two carbons in citrate are oxidized to CO2 and the reaction pathway supplies NADH for use in the oxidative phosphorylation and other metabolic processes. The pathway also supplies important precursor metabolites including 2-oxoglutarate. At the end of the cycle the remaining four-carbon part is transformed back to oxaloacetate. According to the genome sequence data, many organisms seem to lack genes for the full cycle, but contain genes for specific segments.

Modules complete in this genome
- Citrate cycle, first carbon oxidation, oxaloacetate => 2-oxoglutarate (M00010)
- Citrate cycle, second carbon oxidation, 2-oxoglutarate => oxaloacetate (M00011)
- Gluconeogenesis, oxaloacetate => fructose-6P (M00003)
- Citrate cycle (TCA cycle, Krebs cycle) (M00009)
- Pyruvate oxidation, pyruvate => acetyl-CoA (M00307)
- Methylcitrate cycle (M00982)
